A KEGG organism pathway
Organism: Ktedonosporobacter rubrisoli (Prokaryotes > Bacteria > Chloroflexota > Ktedonosporobacter)
Genes are placed on KEGG's reference pathway by orthology. The organism may not use every step.

## Genes
EPA93_25070: undecaprenyl/decaprenyl-phosphate alpha-N-acetylglucosaminyl 1-phosphate transferase [K02851; EC 2.7.8.33, 2.7.8.35]
EPA93_16105: MBOAT family protein [K19294]
EPA93_19020: glycosyltransferase family 2 protein [K11936; EC 2.4.1.-]
EPA93_26720: glycosyltransferase [K11936; EC 2.4.1.-]
EPA93_42285: serine acetyltransferase [K00640; EC 2.3.1.30]

This pathway is Exopolysaccharide biosynthesis - Ktedonosporobacter rubrisoli.
KEGG pathway kbs00543
Class: Metabolism > Glycan biosynthesis and metabolism

Extracellular polysaccharides or exopolysaccharides (EPS) are diverse macromolecules synthesized by microorganisms and secreted into the surrounding environment. Major parts of biofilms for bacterial communities are formed by exopolysaccharides, such as colonic acid, alginate, Psl polysaccharide, poly-N-acetyl-glucosamine and vibrio polysaccharide. Other examples of EPSs include amylovoran and stewartan in plant-pathogenic bacteria, as well as industrially used xanthan.
